Organism: Sorghum bicolor
Source: PlantRegMap
Method: promoter scan with the factor's binding motif, no further support

Genes with the motif in their promoter (244):
Sobic.002G239300, Sobic.006G268500, Sobic.004G141200, Sobic.001G240600, Sobic.007G204300, Sobic.006G110200, Sobic.009G040500, Sobic.006G085500, Sobic.009G072600, Sobic.010G059800, Sobic.004G000700, Sobic.009G166400, Sobic.002G416250, Sobic.001G533200, Sobic.007G192000, Sobic.001G388100, Sobic.001G403700, Sobic.003G246300, Sobic.009G025950, Sobic.003G201500, Sobic.007G013800, Sobic.006G215700, Sobic.010G187700, Sobic.006G280400, Sobic.002G203100,
Sobic.005G064000, Sobic.004G352200, Sobic.004G080500, Sobic.003G147800, Sobic.007G220150, Sobic.008G050400, Sobic.009G033700, Sobic.005G204300, Sobic.001G333900, Sobic.003G122300, Sobic.004G034900, Sobic.002G368700, Sobic.008G022000, Sobic.003G299500, Sobic.010G029600, Sobic.005G199700, Sobic.003G128100, Sobic.002G328100, Sobic.009G222600, Sobic.005G074300, Sobic.004G196600, Sobic.005G170600, Sobic.001G069400, Sobic.001G313000, Sobic.004G134801,
Sobic.002G283000, Sobic.004G031600, Sobic.008G165900, Sobic.010G201200, Sobic.009G057800, Sobic.004G352301, Sobic.003G012300, Sobic.003G260900, Sobic.010G048200, Sobic.005G187400, Sobic.006G122500, Sobic.003G164600, Sobic.008G056350, Sobic.010G180700, Sobic.008G142700, Sobic.006G215900, Sobic.007G210100, Sobic.009G123700, Sobic.009G203733, Sobic.003G416800, Sobic.003G353500, Sobic.003G350600, Sobic.001G070200, Sobic.004G359300, Sobic.003G158000,
Sobic.010G048000, Sobic.005G122850, Sobic.009G111200, Sobic.001G364200, Sobic.003G042800, Sobic.003G061200, Sobic.002G164800, Sobic.002G133900, Sobic.004G021600, Sobic.008G071800, Sobic.003G101100, Sobic.002G330500, Sobic.002G036150, Sobic.007G187800, Sobic.001G040200, Sobic.003G017900, Sobic.002G420500, Sobic.005G019000, Sobic.006G147101, Sobic.010G030300, Sobic.010G202200, Sobic.009G154700, Sobic.004G246500, Sobic.001G020600, Sobic.010G229500,
Sobic.002G175500, Sobic.003G414800, Sobic.008G097966, Sobic.001G339801, Sobic.007G203500, Sobic.003G106800, Sobic.009G028700, Sobic.009G024166, Sobic.003G011600, Sobic.002G374000, Sobic.003G255500, Sobic.002G033200, Sobic.002G093900, Sobic.006G224100, Sobic.010G058000, Sobic.009G203800, Sobic.002G194000, Sobic.001G231600, Sobic.003G379700, Sobic.004G020600, Sobic.007G026600, Sobic.010G232600, Sobic.002G400900, Sobic.008G063100, Sobic.001G421600,
Sobic.002G391800, Sobic.001G152100, Sobic.001G275800, Sobic.008G040800, Sobic.003G051400, Sobic.005G092301, Sobic.001G275600, Sobic.001G150600, Sobic.003G155900, Sobic.008G030501, Sobic.009G046600, Sobic.003G432600, Sobic.002G059800, Sobic.001G333700, Sobic.005G157300, Sobic.005G117500, Sobic.001G403350, Sobic.002G020700, Sobic.002G219400, Sobic.004G094700, Sobic.002G165401, Sobic.008G071700, Sobic.007G003500, Sobic.010G092550, Sobic.008G101900,
Sobic.001G284500, Sobic.003G008000, Sobic.001G502200, Sobic.002G205300, Sobic.005G089800, Sobic.007G204000, Sobic.004G273300, Sobic.002G004800, Sobic.001G360600, Sobic.001G349300, Sobic.003G375200, Sobic.001G427300, Sobic.001G161900, Sobic.002G379600, Sobic.010G049100, Sobic.001G289700, Sobic.001G364300, Sobic.004G007200, Sobic.007G198100, Sobic.005G171600, Sobic.004G145801, Sobic.010G039401, Sobic.001G118100, Sobic.009G142000, Sobic.009G069400,
Sobic.006G065850, Sobic.001G367000, Sobic.007G057500, Sobic.007G036800, Sobic.001G518900, Sobic.010G048300, Sobic.009G166700, Sobic.003G427200, Sobic.009G006000, Sobic.005G013901, Sobic.002G348850, Sobic.001G147500, Sobic.009G006300, Sobic.005G005400, Sobic.007G059150, Sobic.002G226800, Sobic.001G467700, Sobic.006G216400, Sobic.010G206600, Sobic.005G013500, Sobic.010G196300, Sobic.001G261537, Sobic.010G163000, Sobic.007G088300, Sobic.009G037200,
Sobic.002G050300, Sobic.008G072700, Sobic.007G133400, Sobic.008G016900, Sobic.006G046400, Sobic.009G174500, Sobic.009G101400, Sobic.004G191800, Sobic.001G269800, Sobic.002G188700, Sobic.005G093101, Sobic.009G195900, Sobic.002G030900, Sobic.002G264900, Sobic.006G035600, Sobic.004G221800, Sobic.003G139200, Sobic.001G033200, Sobic.001G026900, Sobic.005G116200, Sobic.008G186700, Sobic.001G167100, Sobic.007G135201, Sobic.002G001900, Sobic.010G143666,
Sobic.006G145800, Sobic.005G099700, Sobic.008G037000, Sobic.004G155800, Sobic.003G286800, Sobic.005G204000, Sobic.001G538800, Sobic.008G073100, Sobic.004G233800, Sobic.002G151200, Sobic.009G248000, Sobic.008G054100, Sobic.008G025700, Sobic.009G111800, Sobic.003G191600, Sobic.005G156100, Sobic.001G502100, Sobic.008G059700, Sobic.007G045500

Regulon: Sobic.004G027800 targets
